Galactose metabolism in Parablautia intestinalis

Class: Carbohydrate metabolism. Proteins placed by automatic annotation (unreviewed entries).

Member: galactokinase (EC 2.7.1.6). Genes: galK (D7V94_12400, A0A3A9ATL6)
  alpha-D-galactose + ATP = alpha-D-galactose 1-phosphate + ADP + H(+) [RHEA:13553]
Member: UDP-glucose--hexose-1-phosphate uridylyltransferase (EC 2.7.7.12). Genes: galT (D7V94_12395, A0A3A9AGZ6)
  alpha-D-galactose 1-phosphate + UDP-alpha-D-glucose = alpha-D-glucose 1-phosphate + UDP-alpha-D-galactose [RHEA:13989]
Member: UDP-glucose 4-epimerase (EC 5.1.3.2). Genes: galE (D7V94_14490, A0A3A9AG22)
  UDP-alpha-D-glucose = UDP-alpha-D-galactose [RHEA:22168]
